# Vesicle trafficking > post-Golgi trafficking > clathrin coated vesicle (CCV) machinery > CCV plasma membrane detachment > dynamin (DRP2)

Organism: Miscanthus sinensis
Source: MapMan bin assignment (PLAZA 5.0)

Genes assigned to this bin (6):
Misin07G309800, Misin07G487500, Misin08G278600, Misin13G107700, Misin18G111500, Misin19G121900

Identifier: 22.3.1.9.1
Parent bin: Vesicle trafficking > post-Golgi trafficking > clathrin coated vesicle (CCV) machinery > CCV plasma membrane detachment
